Lysine biosynthesis in Hwangdonia SCSIO 19198

Genome GCF_032814565.1 (Bacteroidota); 10 of 12 orthologous groups present.

- MetL1, Aspartate kinase (COG0527; EC 2.7.2.4): RNZ46_RS04395 (WP_316984162.1, 1133 aa), RNZ46_RS05795 (WP_316984434.1, 440 aa), RNZ46_RS08145 (WP_316984887.1, 416 aa), RNZ46_RS14845 (WP_316982952.1, 814 aa)
- Asd, Aspartate-semialdehyde dehydrogenase (COG0136; EC 1.2.1.11): RNZ46_RS07520 (WP_316984973.1, 329 aa)
- DapA, 4-hydroxy-tetrahydrodipicolinate synthase (COG0329; EC 4.3.3.7): RNZ46_RS05015 (WP_316984283.1, 308 aa), RNZ46_RS12460 (WP_316982492.1, 308 aa), RNZ46_RS16815 (WP_316983331.1, 293 aa)
- DapB, 4-hydroxy-tetrahydrodipicolinate reductase (COG0289; EC 1.17.1.8): RNZ46_RS12065 (WP_316982450.1, 234 aa)
- DapD, Tetrahydrodipicolinate N-succinyltransferase (COG2171; EC 2.3.1.117): RNZ46_RS01305 (WP_316983588.1, 271 aa)
- AbgB, N-acetyldiaminopimelate deacetylase (COG1473; EC 3.5.1.47): RNZ46_RS00610 (WP_316983460.1, 423 aa)
- DapF, Diaminopimelate epimerase (COG0253; EC 5.1.1.7): RNZ46_RS00045 (WP_316983355.1, 257 aa)
- LysA, Diaminopimelate decarboxylase (COG0019; EC 4.1.1.20): RNZ46_RS01430 (WP_316983613.1, 419 aa)
- LysX, LysW-2-aminoadipate ligase (COG0189; EC 6.3.2.43): RNZ46_RS02910 (WP_316983894.1, 324 aa), RNZ46_RS05535 (WP_316984383.1, 291 aa), RNZ46_RS15920 (WP_316983162.1, 346 aa), RNZ46_RS15940 (WP_316983165.1, 346 aa)
- Saccharopine reductase, EC 1.5.1.10 (COG1748): RNZ46_RS07820 (WP_316984822.1, 454 aa), RNZ46_RS13430 (WP_316982681.1, 380 aa)
Not found in this genome: ARO8 (COG1167), Lys2b (COG3320)
